A KEGG organism pathway
Organism: Candidatus Hepatoplasma scabrum (Prokaryotes > Bacteria > Mycoplasmatota > Hepatoplasma)
Genes are placed on KEGG's reference pathway by orthology. The organism may not use every step.

[Reaction sequence 1 (genes listed for only part of it)]
Step 1: Tetrahydrofolate <=> 5,10-Methylenetetrahydrofolate. 5,10-Methylenetetrahydrofolate + Glycine + H2O <=> Tetrahydrofolate + L-Serine (R00945, EC 2.1.2.1). Catalysed by glycine hydroxymethyltransferase: glyA (HPPSJP_1140).
Step 2: 5,10-Methylenetetrahydrofolate <=> 5,10-Methenyltetrahydrofolate. 5,10-Methylenetetrahydrofolate + NADP+ <=> 5,10-Methenyltetrahydrofolate + NADPH (R01220, EC 1.5.1.5). Catalysed by methylenetetrahydrofolate dehydrogenase (NADP+) / methenyltetrahydrofolate cyclohydrolase: folD (HPPSJP_0550).
Step 3: 5,10-Methenyltetrahydrofolate <=> 10-Formyltetrahydrofolate. 5,10-Methenyltetrahydrofolate + H2O <=> 10-Formyltetrahydrofolate + H+ (R01655, EC 3.5.4.9). Catalysed by methylenetetrahydrofolate dehydrogenase (NADP+) / methenyltetrahydrofolate cyclohydrolase: folD.
Step 4: 10-Formyltetrahydrofolate <=> Tetrahydrofolate. Reaction R00943. No gene is listed for this step.

[Further reactions]
* L-Methionine => S-Adenosyl-L-methionine. Orthophosphate + Diphosphate + S-Adenosyl-L-methionine <=> ATP + L-Methionine + H2O (R00177, EC 2.5.1.6). Catalysed by S-adenosylmethionine synthetase: metK (HPPSJP_4730).
* 5,10-Methylenetetrahydrofolate <=> Dihydrofolate. dUMP + 5,10-Methylenetetrahydrofolate <=> Dihydrofolate + dTMP (R02101, EC 2.1.1.45). Catalysed by thymidylate synthase: thyA (HPPSJP_1090).
* Dihydrofolate <=> Tetrahydrofolate. Tetrahydrofolate + NAD+ <=> Dihydrofolate + NADH + H+ (R00936, EC 1.5.1.3). Catalysed by dihydrofolate reductase: folA (HPPSJP_1100).
* Dihydrofolate <=> Tetrahydrofolate. Tetrahydrofolate + NADP+ <=> Dihydrofolate + NADPH + H+ (R00939, EC 1.5.1.3). Catalysed by dihydrofolate reductase: folA.
* Folate => Tetrahydrofolate. Tetrahydrofolate + 2 NAD+ <=> Folate + 2 NADH + 2 H+ (R00937, EC 1.5.1.3). Catalysed by dihydrofolate reductase: folA.
* Folate => Tetrahydrofolate. Tetrahydrofolate + 2 NADP+ <=> Folate + 2 NADPH + 2 H+ (R00940, EC 1.5.1.3). Catalysed by dihydrofolate reductase: folA.
* Folate <=> Dihydrofolate. Dihydrofolate + NAD+ <=> Folate + NADH + H+ (R02235, EC 1.5.1.3). Catalysed by dihydrofolate reductase: folA.
* Folate <=> Dihydrofolate. Dihydrofolate + NADP+ <=> Folate + NADPH + H+ (R02236, EC 1.5.1.3). Catalysed by dihydrofolate reductase: folA.

[Other genes on the map]
* acoL (HPPSJP_3260): dihydrolipoyl dehydrogenase [K00382; EC 1.8.1.4]

Name of this pathway: One carbon pool by folate - Candidatus Hepatoplasma scabrum
KEGG pathway hsg00670
Class: Metabolism > Metabolism of cofactors and vitamins
